Colorectal cancer - Peromyscus maniculatus bairdii (prairie deer mouse)
KEGG pathway pmav05210
Organism: Peromyscus maniculatus bairdii (prairie deer mouse) (Eukaryotes > Animals > Mammals > Rodents)
Genes are placed on KEGG's reference pathway by orthology. The organism may not use every step.
Only part of this genome's gene assignments is listed here.
Class: Human Diseases > Cancer: specific types

Colorectal cancer (CRC) is the second largest cause of cancer-related deaths in Western countries. CRC arises from the colorectal epithelium as a result of the accumulation of genetic alterations in defined oncogenes and tumour suppressor genes (TSG). Two major mechanisms of genomic instability have been identified in sporadic CRC progression. The first, known as chromosomal instability (CIN), results from a series of genetic changes that involve the activation of oncogenes such as K-ras and inactivation of TSG such as p53, DCC/Smad4, and APC. The second, known as microsatellite instability (MSI), results from inactivation of the DNA mismatch repair genes MLH1 and/or MSH2 by hypermethylation of their promoter, and secondary mutation of genes with coding microsatellites, such as transforming growth factor receptor II (TGF-RII) and BAX. Hereditary syndromes have germline mutations in specific genes (mutation in the tumour suppressor gene APC on chromosome 5q in FAP, mutated DNA mismatch repair genes in HNPCC).

Interactions and regulation (reference wiring, genes placed by orthology)
* Key: -> activation, -| inhibition, => induced expression, =| repressed expression, --- binding, -+- dissociation, ..> indirect effect, -/- lost interaction, ... state change.
* Gsk3b -/- Ctnnb1
* Ctnnb1 -> Tcf7/Tcf7l2/Lef1
* Tcf7/Tcf7l2/Lef1 => Birc5; Myc; Ccnd1
* Kras -> Pik3cb group (Pik3cb, Pik3ca, Pik3cd, Pik3r1, Pik3r2, Pik3r3); Braf/Raf1/Araf; Ralgds
* Pik3cb group -> Akt1/Akt2/Akt3
* Akt1/Akt2/Akt3 phosphorylates Gsk3b, Bad and Casp9
* Braf/Raf1/Araf phosphorylates Map2k1/Map2k2
* Map2k1/Map2k2 phosphorylates Mapk3/Mapk1
* Mapk3/Mapk1 phosphorylates Jun, Fos and Myc
* Myc => Ccnd1
* Fos => Ccnd1
* Jun => Ccnd1
* Ralgds -> Rala/Ralb
* Rala/Ralb -> Rac1 group (Rac1, Rac2, Rac3, Rhoa)
* Rac1 group -> Mapk8/Mapk9/Mapk10
* the complex of Tgfbr1 + Tgfbr2 -/- Smad2/Smad3
* Smad2/Smad3 --- Smad4
* Casp3 -> Dcc
* Dcc -/- the complex of Casp9 + Appl1
* the complex of Casp9 + Appl1 -/- Casp3
* Bax -| Bcl2
* Egf -> Egfr
* Egfr -> Grb2
* Egfr -> Pik3cb group (indirect effect)
* Grb2 -> Sos2/Sos1
* Sos2/Sos1 -> Hras/Kras/Nras
* Hras/Kras/Nras -> Braf/Raf1/Araf
* Braf/Raf1/Araf -> Map2k1/Map2k2 (phosphorylation)
* Map2k1/Map2k2 -> Mapk3/Mapk1 (phosphorylation)
* Pik3cb group -> Phosphatidylinositol-3,4,5-trisphosphate
* Phosphatidylinositol-3,4,5-trisphosphate -> Akt1/Akt2/Akt3
* Akt1/Akt2/Akt3 -> Mtor
* Mtor -> Rps6kb2/Rps6kb1
* Bcl2l11 -| Bcl2
* Bad -| Bcl2
* Bbc3 -| Bcl2
* Tp53 -/- Cdkn1a; Gadd45b/Gadd45g/Gadd45a; Bax; Bak1; Ddb2; Polk
* Tgfa -> Egfr
* Ereg -> Egfr
* Areg -> Egfr

Genes
* Pik3cb (102906892): phosphatidylinositol-4,5-bisphosphate 3-kinase catalytic subunit alpha/beta/delta [K00922; EC 2.7.1.153]
* Pik3ca (102918619): phosphatidylinositol-4,5-bisphosphate 3-kinase catalytic subunit alpha/beta/delta [K00922; EC 2.7.1.153]
* Pik3cd (102928290): phosphatidylinositol-4,5-bisphosphate 3-kinase catalytic subunit alpha/beta/delta [K00922; EC 2.7.1.153]
* Apc2 (102903498): (RefSeq) adenomatous polyposis coli protein 2 isoform X1 [K02085]
* Apc (102927411): (RefSeq) adenomatous polyposis coli protein isoform X2 [K02085]
* Ctnnb1 (102917152): catenin beta 1 [K02105]
* Axin1 (102926816): axin 1 [K02157]
* Bad (102907851): Bcl-2-antagonist of cell death [K02158]
* Bax (102925506): apoptosis regulator BAX [K02159]
* Bcl2 (102924085): apoptosis regulator Bcl-2 [K02161]
* Casp3 (102911528): caspase 3 [K02187; EC 3.4.22.56]
* Tcf7 (102905415): transcription factor 7 [K02620]
* Pik3r1 (102905601): phosphoinositide-3-kinase regulatory subunit alpha/beta/delta [K02649]
* Pik3r2 (102908587): phosphoinositide-3-kinase regulatory subunit alpha/beta/delta [K02649]
* Pik3r3 (102926430): phosphoinositide-3-kinase regulatory subunit alpha/beta/delta [K02649]
* Hras (102905357): GTPase HRas [K02833]
* Gsk3b (102913056): (RefSeq) glycogen synthase kinase-3 beta isoform X5 [K03083; EC 2.7.11.26]
* Sos2 (102904772): son of sevenless [K03099]
* Sos1 (102907762): son of sevenless [K03099]
* Polk (102909725): DNA polymerase kappa [K03511; EC 2.7.7.7]
* Egf (102910497): epidermal growth factor [K04357]
* Egfr (102910428): (RefSeq) epidermal growth factor receptor isoform X1 [K04361; EC 2.7.10.1]
* Grb2 (102905749): growth factor receptor-bound protein 2 [K04364]
* Braf (102907686): (RefSeq) serine\/threonine-protein kinase B-raf isoform X10 [K04365; EC 2.7.11.1]
* Raf1 (102913391): (RefSeq) RAF proto-oncogene serine\/threonine-protein kinase [K04366; EC 2.7.11.1]
* Map2k1 (102908507): (RefSeq) dual specificity mitogen-activated protein kinase kinase 1 isoform X1 [K04368; EC 2.7.12.2]
* Map2k2 (102918665): (RefSeq) dual specificity mitogen-activated protein kinase kinase 2 isoform X2 [K04369; EC 2.7.12.2]
* Mapk3 (102904106): (RefSeq) mitogen-activated protein kinase 3 [K04371; EC 2.7.11.24]
* Mapk1 (102918009): (RefSeq) mitogen-activated protein kinase 1 [K04371; EC 2.7.11.24]
* Myc (102914254): Myc proto-oncogene protein [K04377]
* Fos (102918285): proto-oncogene protein c-fos [K04379]
* Axin2 (102914573): (RefSeq) axin-2 [K04385]
* Tgfbr2 (102919736): (RefSeq) TGF-beta receptor type-2 isoform X1 [K04388; EC 2.7.11.30]
* Rac1 (102918999): Ras-related C3 botulinum toxin substrate 1 [K04392]
* Casp9 (102906175): caspase 9 [K04399; EC 3.4.22.62]
* Gadd45b (102920413): (RefSeq) growth arrest and DNA damage-inducible protein GADD45 beta [K04402]
* Gadd45g (102922450): (RefSeq) growth arrest and DNA damage-inducible protein GADD45 gamma isoform X1 [K04402]
* Gadd45a (102925617): (RefSeq) growth arrest and DNA damage-inducible protein GADD45 alpha [K04402]
* Mapk8 (102908318): (RefSeq) mitogen-activated protein kinase 8 isoform X1 [K04440; EC 2.7.11.24]
* Mapk9 (102909110): (RefSeq) mitogen-activated protein kinase 9 isoform X1 [K04440; EC 2.7.11.24]
* Mapk10 (102917009): (RefSeq) mitogen-activated protein kinase 10 isoform X2 [K04440; EC 2.7.11.24]
* Jun (102928375): transcription factor AP-1 [K04448]
* Tp53 (102922013): (RefSeq) cellular tumor antigen p53 isoform X1 [K04451]
* Akt1 (102913956): (RefSeq) RAC-alpha serine\/threonine-protein kinase [K04456; EC 2.7.11.1]
* Akt2 (102916483): (RefSeq) RAC-beta serine\/threonine-protein kinase isoform X1 [K04456; EC 2.7.11.1]
* Akt3 (102925608): (RefSeq) RAC-gamma serine\/threonine-protein kinase isoform X1 [K04456; EC 2.7.11.1]
* Tcf7l2 (102926102): transcription factor 7-like 2 [K04491]
* Lef1 (102906041): lymphoid enhancer-binding factor 1 [K04492]
* Smad2 (102915945): mothers against decapentaplegic homolog 2 [K04500]
* Smad4 (102917184): mothers against decapentaplegic homolog 4 [K04501]
* Ccnd1 (102915346): G1/S-specific cyclin-D1 [K04503]
* Rhoa (102921238): Ras homolog gene family, member A [K04513]
* Tgfbr1 (102918336): (RefSeq) TGF-beta receptor type-1 isoform X1 [K04674; EC 2.7.11.30]
* Rps6kb2 (102910356): (RefSeq) ribosomal protein S6 kinase beta-2 [K04688; EC 2.7.11.1]
* Rps6kb1 (102921049): (RefSeq) ribosomal protein S6 kinase beta-1 isoform X2 [K04688; EC 2.7.11.1]
* Cdkn1a (102918080): cyclin-dependent kinase inhibitor 1A [K06625]
* Dcc (102905938): deleted in colorectal carcinoma [K06765]
* Mtor (102909047): (RefSeq) serine\/threonine-protein kinase mTOR [K07203; EC 2.7.11.1]
* Kras (102914260): GTPase KRas [K07827]
* Nras (102928135): GTPase NRas [K07828]
* Rala (102912679): Ras-related protein Ral-A [K07834]
* Ralb (102907505): Ras-related protein Ral-B [K07835]
* Rac2 (102912249): Ras-related C3 botulinum toxin substrate 2 [K07860]
* Rac3 (102912285): Ras-related C3 botulinum toxin substrate 3 [K07861]
* Birc5 (102905312): (RefSeq) baculoviral IAP repeat-containing protein 5 [K08731]
* Ralgds (102912900): ral guanine nucleotide dissociation stimulator [K08732]
* Appl1 (102913823): DCC-interacting protein 13 alpha [K08733]
* Mlh1 (102903582): DNA mismatch repair protein MLH1 [K08734]
* Msh2 (102921177): DNA mismatch repair protein MSH2 [K08735]
* Msh3 (102919183): DNA mismatch repair protein MSH3 [K08736]
* Msh6 (102905075): DNA mismatch repair protein MSH6 [K08737]
* 102918327: cytochrome c, testis-specific [K08738]
* 143273461: cytochrome c, somatic [K08738]
* Tgfa (102922277): transforming growth factor, alpha [K08774]
* Araf (102908602): (RefSeq) serine\/threonine-protein kinase A-Raf isoform X2 [K08845; EC 2.7.11.1]
* Areg (102912727): amphiregulin [K09782]
* Ereg (102918632): epiregulin [K09784]
* Bbc3 (102906045): Bcl-2-binding component 3 [K10132]
* Ddb2 (102923102): DNA damage-binding protein 2 [K10140]
* Tgfb1 (102929158): transforming growth factor beta-1 [K13375]
* Tgfb2 (102927269): transforming growth factor beta-2 [K13376]
* Tgfb3 (102916871): transforming growth factor beta-3 [K13377]
* Bak1 (102913383): Bcl-2 homologous antagonist/killer [K14021]
* Bcl2l11 (102914074): Bcl-2-like protein 11 [K16341]
* Smad3 (102909965): mothers against decapentaplegic homolog 3 [K23605]
